Organism: Alkalibacter rhizosphaerae ES005, genome GCF_017352215.1 (Clostridia); 1 of 2 orthologous groups of one pathway present.

- AsnB, Asparagine synthetase B (glutamine-hydrolyzing) (COG0367; EC 6.3.5.4): J0B03_RS03465 (WP_207300479.1, 624 aa)
Not found in this genome: AsnA (COG2502)

Pathway or system: Asparagine biosynthesis.
